Organism: Pseudidiomarina piscicola. Proteins placed by automatic annotation (unreviewed entries).

Sub-pathway: dTMP from thymine
Step 1 of 2: thymidine phosphorylase (EC 2.4.2.4); pyrimidine-nucleoside phosphorylase (EC 2.4.2.2). Genes: deoA (PSI9734_02347, A0A6S6WSQ9)
  thymidine + phosphate = 2-deoxy-alpha-D-ribose 1-phosphate + thymine [RHEA:16037]

Pathway: dTMP biosynthesis via salvage pathway (pyrimidine metabolism) in Pseudidiomarina piscicola.
